EIF5A hypusination in Junco hyemalis

Class: Protein modification. Proteins placed by automatic annotation (unreviewed entries).

Member: deoxyhypusine monooxygenase (EC 1.14.99.29). Genes: DOHH (A0A8C5NQZ1)
  [eIF5A protein]-deoxyhypusine + AH2 + O2 = [eIF5A protein]-hypusine + A + H2O [RHEA:14101]
